A KEGG organism pathway
Organism: Hujiaoplasma nucleasis (Prokaryotes > Bacteria > Mycoplasmatota > Hujiaoplasma)
Derived from the reference map by orthology, which does not show that the pathway is active here.

[Reactions]
* Benzamide => Benzoate. Benzamide + H2O <=> Benzoate + Ammonia (R05590, EC 3.5.1.4). Catalysed by amidase: HF295_03280.
* 3-Hydroxy-5-oxohexanoate => 3-Hydroxy-5-oxohexanoyl-CoA. 3-Hydroxy-5-oxohexanoate + Acetyl-CoA <=> 3-Hydroxy-5-oxohexanoyl-CoA + Acetate (R07832, EC 2.8.3.8). Catalysed by acetate CoA/acetoacetate CoA-transferase alpha subunit: HF295_06555; acetate CoA/acetoacetate CoA-transferase beta subunit: HF295_06560.

This pathway is Aminobenzoate degradation - Hujiaoplasma nucleasis.
KEGG pathway tbk00627
Class: Metabolism > Xenobiotics biodegradation and metabolism
